Organism: Marchantia polymorpha
Source: MapMan bin assignment (MapMan store resource 538)

Genes assigned to this bin (1):
- mapoly0061s0117

MapMan bin: Lipid metabolism > lipid trafficking > endoplasmic reticulum-plastid lipid transfer > lipid trafficking cofactor (TGD5)
Identifier: 5.7.3.4
Parent bin: Lipid metabolism > lipid trafficking > endoplasmic reticulum-plastid lipid transfer
